Pathway: Peptidoglycan biosynthesis - Sinorhizobium garamanticum
KEGG pathway egi00550
Organism: Sinorhizobium garamanticum (Prokaryotes > Bacteria > Alphaproteobacteria > Sinorhizobium)
Derived from the reference map by orthology, which does not show that the pathway is active here.
Class: Metabolism > Glycan biosynthesis and metabolism

Peptidoglycan is a macromolecule made of long aminosugar strands cross-linked by short peptides. It forms the cell wall in bacteria surrounding the cytoplasmic membrane. The glycan strands are typically comprised of repeating N-acetylglucosamine (GlcNAc) and N-acetylmuramic acid (MurNAc) disaccharides. Each MurNAc is linked to a peptide of three to five amino acid residues. Disaccharide subunits are first assembled on the cytoplasmic side of the bacterial membrane on a polyisoprenoid anchor (lipid I and II). Polymerization of disaccharide subunits by transglycosylases and cross-linking of glycan strands by transpeptidases occur on the other side of the membrane. Bacterial cell wall biosynthesis inhibitors form a major class of antibiotics.

Reactions
* UDP-N-acetyl-alpha-D-glucosamine => UDP-N-acetyl-3-(1-carboxyvinyl)-D-glucosamine. Phosphoenolpyruvate + UDP-N-acetyl-alpha-D-glucosamine <=> UDP-N-acetyl-3-(1-carboxyvinyl)-D-glucosamine + Orthophosphate (R00660, EC 2.5.1.7). Catalysed by UDP-N-acetylglucosamine 1-carboxyvinyltransferase: murA (PZN02_000627).
* UDP-N-acetyl-3-(1-carboxyvinyl)-D-glucosamine => UDP-N-acetylmuramate. UDP-N-acetylmuramate + NAD+ <=> UDP-N-acetyl-3-(1-carboxyvinyl)-D-glucosamine + NADH + H+ (R03191, EC 1.3.1.98). Catalysed by UDP-N-acetylmuramate dehydrogenase: murB (PZN02_002510).
* UDP-N-acetylmuramate => UDP-N-acetylmuramoyl-L-alanine. ATP + UDP-N-acetylmuramate + L-Alanine <=> ADP + Orthophosphate + UDP-N-acetylmuramoyl-L-alanine (R03193, EC 6.3.2.8). Catalysed by UDP-N-acetylmuramate--alanine ligase: murC (PZN02_002509).
* UDP-N-acetylmuramoyl-L-alanine => UDP-N-acetylmuramoyl-L-alanyl-D-glutamate. ATP + UDP-N-acetylmuramoyl-L-alanine + D-Glutamate <=> ADP + Orthophosphate + UDP-N-acetylmuramoyl-L-alanyl-D-glutamate (R02783, EC 6.3.2.9). Catalysed by UDP-N-acetylmuramoylalanine--D-glutamate ligase: murD (PZN02_002506).
* UDP-N-acetylmuramoyl-L-alanyl-gamma-D-glutamyl-L-lysine + D-Alanyl-D-alanine => UDPMurNAc(oyl-L-Ala-D-gamma-Glu-L-Lys-D-Ala-D-Ala). ATP + UDP-N-acetylmuramoyl-L-alanyl-gamma-D-glutamyl-L-lysine + D-Alanyl-D-alanine <=> ADP + Orthophosphate + UDPMurNAc(oyl-L-Ala-D-gamma-Glu-L-Lys-D-Ala-D-Ala) (R04573, EC 6.3.2.10). Catalysed by UDP-N-acetylmuramoyl-tripeptide--D-alanyl-D-alanine ligase: PZN02_002504.
* UDPMurNAc(oyl-L-Ala-D-gamma-Glu-L-Lys-D-Ala-D-Ala) + di-trans,poly-cis-Undecaprenyl phosphate => MurAc(oyl-L-Ala-D-gamma-Glu-L-Lys-D-Ala-D-Ala)-diphospho-undecaprenol. UDPMurNAc(oyl-L-Ala-D-gamma-Glu-L-Lys-D-Ala-D-Ala) + di-trans,poly-cis-Undecaprenyl phosphate <=> UMP + MurAc(oyl-L-Ala-D-gamma-Glu-L-Lys-D-Ala-D-Ala)-diphospho-undecaprenol (R05629, EC 2.7.8.13). Catalysed by phospho-N-acetylmuramoyl-pentapeptide-transferase: mraY (PZN02_002505).
* MurAc(oyl-L-Ala-D-gamma-Glu-L-Lys-D-Ala-D-Ala)-diphospho-undecaprenol => Undecaprenyl-diphospho-N-acetylmuramoyl-(N-acetylglucosamine)-L-alanyl-gamma-D-glutamyl-L-lysyl-D-alanyl-D-alanine. MurAc(oyl-L-Ala-D-gamma-Glu-L-Lys-D-Ala-D-Ala)-diphospho-undecaprenol + UDP-N-acetyl-alpha-D-glucosamine <=> Undecaprenyl-diphospho-N-acetylmuramoyl-(N-acetylglucosamine)-L-alanyl-gamma-D-glutamyl-L-lysyl-D-alanyl-D-alanine + UDP (R05662, EC 2.4.1.227). Catalysed by UDP-N-acetylglucosamine--N-acetylmuramyl-(pentapeptide) pyrophosphoryl-undecaprenol N-acetylglucosamine transferase: murG (PZN02_002508).
* UDP-N-acetylmuramoyl-L-alanyl-D-glutamate => UDP-N-acetylmuramoyl-L-alanyl-gamma-D-glutamyl-meso-2,6-diaminopimelate. ATP + UDP-N-acetylmuramoyl-L-alanyl-D-glutamate + meso-2,6-Diaminoheptanedioate <=> ADP + Orthophosphate + UDP-N-acetylmuramoyl-L-alanyl-gamma-D-glutamyl-meso-2,6-diaminopimelate (R02788, EC 6.3.2.13). Catalysed by UDP-N-acetylmuramoyl-L-alanyl-D-glutamate--2,6-diaminopimelate ligase: PZN02_002503.
* UDP-N-acetylmuramoyl-L-alanyl-gamma-D-glutamyl-meso-2,6-diaminopimelate + D-Alanyl-D-alanine => UDP-N-acetylmuramoyl-L-alanyl-D-glutamyl-6-carboxy-L-lysyl-D-alanyl-D-alanine. ATP + UDP-N-acetylmuramoyl-L-alanyl-gamma-D-glutamyl-meso-2,6-diaminopimelate + D-Alanyl-D-alanine <=> ADP + Orthophosphate + UDP-N-acetylmuramoyl-L-alanyl-D-glutamyl-6-carboxy-L-lysyl-D-alanyl-D-alanine (R04617, EC 6.3.2.10). Catalysed by UDP-N-acetylmuramoyl-tripeptide--D-alanyl-D-alanine ligase: PZN02_002504.
* UDP-N-acetylmuramoyl-L-alanyl-D-glutamyl-6-carboxy-L-lysyl-D-alanyl-D-alanine + di-trans,poly-cis-Undecaprenyl phosphate => Undecaprenyl-diphospho-N-acetylmuramoyl-L-alanyl-D-glutamyl-meso-2,6-diaminopimeloyl-D-alanyl-D-alanine. UDP-N-acetylmuramoyl-L-alanyl-D-glutamyl-6-carboxy-L-lysyl-D-alanyl-D-alanine + di-trans,poly-cis-Undecaprenyl phosphate <=> UMP + Undecaprenyl-diphospho-N-acetylmuramoyl-L-alanyl-D-glutamyl-meso-2,6-diaminopimeloyl-D-alanyl-D-alanine (R05630, EC 2.7.8.13). Catalysed by phospho-N-acetylmuramoyl-pentapeptide-transferase: mraY.
* Undecaprenyl-diphospho-N-acetylmuramoyl-L-alanyl-D-glutamyl-meso-2,6-diaminopimeloyl-D-alanyl-D-alanine => Undecaprenyl-diphospho-N-acetylmuramoyl-(N-acetylglucosamine)-L-alanyl-D-glutamyl-meso-2,6-diaminopimeloyl-D-alanyl-D-alanine. Undecaprenyl-diphospho-N-acetylmuramoyl-L-alanyl-D-glutamyl-meso-2,6-diaminopimeloyl-D-alanyl-D-alanine + UDP-N-acetyl-alpha-D-glucosamine <=> Undecaprenyl-diphospho-N-acetylmuramoyl-(N-acetylglucosamine)-L-alanyl-D-glutamyl-meso-2,6-diaminopimeloyl-D-alanyl-D-alanine + UDP (R05032, EC 2.4.1.227). Catalysed by UDP-N-acetylglucosamine--N-acetylmuramyl-(pentapeptide) pyrophosphoryl-undecaprenol N-acetylglucosamine transferase: murG.
* UDP-N-acetyl-3-(1-carboxyvinyl)-D-glucosamine => UDP-N-acetylmuramate. UDP-N-acetylmuramate + NADP+ <=> UDP-N-acetyl-3-(1-carboxyvinyl)-D-glucosamine + NADPH + H+ (R03192, EC 1.3.1.98). Catalysed by UDP-N-acetylmuramate dehydrogenase: murB.
* D-Alanine <=> D-Alanyl-D-alanine. ATP + 2 D-Alanine <=> ADP + Orthophosphate + D-Alanyl-D-alanine (R01150, EC 6.3.2.4). Catalysed by D-alanine-D-alanine ligase: PZN02_002511, PZN02_002844.
* trans,trans-Farnesyl diphosphate => di-trans,poly-cis-Undecaprenyl diphosphate. trans,trans-Farnesyl diphosphate + 8 Isopentenyl diphosphate <=> di-trans,poly-cis-Undecaprenyl diphosphate + 8 Diphosphate (R06447, EC 2.5.1.31). Catalysed by undecaprenyl diphosphate synthase: PZN02_003617.
* di-trans,poly-cis-Undecaprenyl diphosphate => di-trans,poly-cis-Undecaprenyl phosphate. di-trans,poly-cis-Undecaprenyl diphosphate + H2O <=> di-trans,poly-cis-Undecaprenyl phosphate + Orthophosphate (R05627, EC 3.6.1.27). Catalysed by undecaprenyl-diphosphatase: PZN02_000897.

Other genes on the map
* mtgA (PZN02_001323): monofunctional biosynthetic peptidoglycan transglycosylase [K03814; EC 2.4.99.28]
* PZN02_000112: penicillin-binding protein [K05366; EC 2.4.99.28, 3.4.16.4]
* PZN02_001079: penicillin-binding protein [K05366; EC 2.4.99.28, 3.4.16.4]
* PZN02_003792: penicillin-binding protein 1A [K05366; EC 2.4.99.28, 3.4.16.4]
* PZN02_005556: PBP1A family penicillin-binding protein [K05366; EC 2.4.99.28, 3.4.16.4]
* pbpC (PZN02_004825): penicillin-binding protein 1C [K05367; EC 2.4.99.28]
* ftsW (PZN02_002507): putative lipid II flippase FtsW [K03588; EC 2.4.99.28]
* PZN02_002502: penicillin-binding protein 2 [K03587; EC 3.4.16.4]
* PZN02_000304: D-alanyl-D-alanine carboxypeptidase [K07258; EC 3.4.16.4]
* PZN02_003428: D-alanyl-D-alanine carboxypeptidase [K07258; EC 3.4.16.4]
* PZN02_003705: D-alanyl-D-alanine carboxypeptidase [K07258; EC 3.4.16.4]

Compounds on the reference map, across all species
UDP-N-acetyl-alpha-D-glucosamine; D-Alanine; trans,trans-Farnesyl diphosphate; UDP-N-acetylmuramoyl-L-alanyl-D-glutamate; D-Alanyl-D-alanine; UDP-N-acetylmuramate; UDP-N-acetylmuramoyl-L-alanine; di-trans,poly-cis-Undecaprenyl diphosphate; UDP-N-acetyl-3-(1-carboxyvinyl)-D-glucosamine; UDPMurNAc(oyl-L-Ala-D-gamma-Glu-L-Lys-D-Ala-D-Ala); MurAc(oyl-L-Ala-D-gamma-Glu-L-Lys-D-Ala-D-Ala)-diphospho-undecaprenol; UDP-N-acetylmuramoyl-L-alanyl-gamma-D-glutamyl-meso-2,6-diaminopimelate; UDP-N-acetylmuramoyl-L-alanyl-D-glutamyl-6-carboxy-L-lysyl-D-alanyl-D-alanine; UDP-N-acetylmuramoyl-L-alanyl-gamma-D-glutamyl-L-lysine; Undecaprenyl-diphospho-N-acetylmuramoyl-(N-acetylglucosamine)-L-alanyl-gamma-D-glutamyl-L-lysyl-D-alanyl-D-alanine; Undecaprenyl-diphospho-N-acetylmuramoyl-(N-acetylglucosamine)-L-alanyl-D-isoglutaminyl-L-lysyl-D-alanyl-D-alanine; Undecaprenyl-diphospho-N-acetylmuramoyl-(N-acetylglucosamine)-L-alanyl-D-isoglutaminyl-L-lysyl-(glycyl)5-D-alanyl-D-alanine; Crosslinked peptidoglycan; Undecaprenyl-diphospho-N-acetylmuramoyl-L-alanyl-D-glutamyl-meso-2,6-diaminopimeloyl-D-alanyl-D-alanine; Undecaprenyl-diphospho-N-acetylmuramoyl-(N-acetylglucosamine)-L-alanyl-D-glutamyl-meso-2,6-diaminopimeloyl-D-alanyl-D-alanine; Undecaprenyl-diphospho-N-acetylmuramoyl-(N-acetylglucosamine)-L-alanyl-D-isoglutaminyl-L-lysyl-(glycyl)-D-alanyl-D-alanine; Undecaprenyl-diphospho-N-acetylmuramoyl-(N-acetylglucosamine)-L-alanyl-D-isoglutaminyl-L-lysyl-(glycyl)3-D-alanyl-D-alanine; Undecaprenyl-diphospho-N-acetylmuramoyl-(N-acetylglucosamine)-L-alanyl-gamma-D-glutamyl-L-lysyl-(L-alanyl-L-alanyl)-D-alanyl-D-alanine; Undecaprenyl-diphospho-N-acetylmuramoyl-(N-acetylglucosamine)-L-alanyl-gamma-D-glutamyl-L-lysyl-(L-alanyl)-D-alanyl-D-alanine; di-trans,poly-cis-Undecaprenyl phosphate; di-trans,poly-cis-Undecaprenol; UDP-N-acetyl-alpha-D-muramoyl-L-alanyl-L-glutamate

Related pathways
* D-Amino acid metabolism; Amino sugar and nucleotide sugar metabolism; Terpenoid backbone biosynthesis
